Organism: Anser cygnoides. Proteins placed by automatic annotation (unreviewed entries).

Member: sulfite oxidase (EC 1.8.3.1). Genes: ENSACDG00005013084.1 (A0A8B9EA68)
  sulfite + O2 + H2O = sulfate + H2O2 [RHEA:24600]

Pathway: sulfur metabolism (energy metabolism) in Anser cygnoides.
